Organism: Hordeum vulgare
Source: MapMan bin assignment (PLAZA 5.0)

Genes assigned to this bin (1):
- Horvu_MOREX_1H01G017100

MapMan bin: Cytoskeleton organisation > actin and tubulin folding > post-CCT Tubulin folding pathway > TFC tubulin folding cofactors > cofactor (TFC-E)
Identifier: 20.3.3.1.5
Parent bin: Cytoskeleton organisation > actin and tubulin folding > post-CCT Tubulin folding pathway > TFC tubulin folding cofactors
